Protein lipoylation via endogenous pathway in Leptospira gomenensis

Class: Protein modification. Proteins placed by automatic annotation (unreviewed entries).

Sub-pathway: protein N(6)-(lipoyl)lysine from octanoyl-[acyl-carrier-protein]
Step 1 of 2: lipoyl(octanoyl) transferase (EC 2.3.1.181). Genes: lipB (EHQ17_06595, A0A5F1YCR4)
  octanoyl-[ACP] + L-lysyl-[protein] = N(6)-octanoyl-L-lysyl-[protein] + holo-[ACP] + H(+) [RHEA:17665]
Step 2 of 2: lipoyl synthase (EC 2.8.1.8). Genes: lipA (EHQ17_00970, A0A5F1YFI0)
  [[Fe-S] cluster scaffold protein carrying a second [4Fe-4S](2+) cluster] + N(6)-octanoyl-L-lysyl-[protein] + 2 oxidized [2Fe-2S]-[ferredoxin] + 2 S-adenosyl-L-methionine + 4 H(+) = [[Fe-S] cluster scaffold protein] + N(6)-[(R)-dihydrolipoyl]-L-lysyl-[protein] + 4 Fe(3+) + 2 hydrogen sulfide + 2 5'-deoxyadenosine + 2 L-methionine + 2 reduced [2Fe-2S]-[ferredoxin] [RHEA:16585]
